One subsystem of Path2Models BMID000000140652, a genome-scale metabolic model of Dickeya zeae (strain Ech1591): 1 reaction and 5 genes.
The model assigns no subsystems; reactions are grouped by the KEGG pathway of their KEGG reaction, so a group may be only a fragment of its pathway. Arrows are two-way because the pipeline did not curate directions.

reaction | equation | compartment | EC | gene rule | PMID
Acetyl-CoA:carbon-dioxide ligase (ADP-forming) | H(+) + malonyl-CoA(5-) + ADP + phosphate <-> acetyl-CoA(4-) + ATP + bicarbonate | intracellular | 6.4.1.2 | accD [Dd1591_1370] or DD1591_RS12340 [Dd1591_2479] or accA [Dd1591_3149] or accB [Dd1591_3841] or accC [Dd1591_3842] | -

Subsystem: Tetracycline biosynthesis